A KEGG organism pathway
Organism: Halococcus dombrowskii (Prokaryotes > Archaea > Methanobacteriota > Halococcus)
Genes are placed on KEGG's reference pathway by orthology. The organism may not use every step.

## Reaction sequence 1
(1) GTP => (8S)-3',8-Cyclo-7,8-dihydroguanosine 5'-triphosphate. GTP + S-Adenosyl-L-methionine + Reduced acceptor <=> (8S)-3',8-Cyclo-7,8-dihydroguanosine 5'-triphosphate + 5'-Deoxyadenosine + L-Methionine + Acceptor (R09394, EC 4.1.99.22). Catalysed by GTP 3',8-cyclase: moaA (MUK72_10925).
(2) (8S)-3',8-Cyclo-7,8-dihydroguanosine 5'-triphosphate => Precursor Z. (8S)-3',8-Cyclo-7,8-dihydroguanosine 5'-triphosphate + H2O <=> Precursor Z + Diphosphate (R11372, EC 4.6.1.17). Catalysed by cyclic pyranopterin monophosphate synthase: moaC (MUK72_11435).
(3) Precursor Z => Molybdopterin. Precursor Z + 2 Thiocarboxy-[sulfur-carrier protein] <=> Molybdopterin + 2 Sulfur-carrier protein (R09395, EC 2.8.1.12). Catalysed by molybdopterin synthase catalytic subunit: MUK72_00580.
(4) Molybdopterin => Adenylated molybdopterin. ATP + Molybdopterin <=> Diphosphate + Adenylated molybdopterin (R09726, EC 2.7.7.75). Catalysed by molybdopterin adenylyltransferase: MUK72_00885.
(5) Adenylated molybdopterin => Molybdoenzyme molybdenum cofactor. Adenylated molybdopterin + Molybdate <=> Molybdoenzyme molybdenum cofactor + AMP + H2O (R09735, EC 2.10.1.1). Catalysed by molybdopterin molybdotransferase: MUK72_00740, MUK72_00745.

## Further reactions
7,8-Dihydroneopterin 3'-triphosphate => 7,8-Dihydroneopterin. 7,8-Dihydroneopterin 3'-triphosphate + 3 H2O <=> 7,8-Dihydroneopterin + 3 Orthophosphate (R04620, EC 3.1.3.1). Catalysed by alkaline phosphatase: MUK72_09830; alkaline phosphatase D: MUK72_18110.
7,8-Dihydroneopterin => 6-(Hydroxymethyl)-7,8-dihydropterin. 7,8-Dihydroneopterin <=> Glycolaldehyde + 6-(Hydroxymethyl)-7,8-dihydropterin (R03504, EC 4.1.2.25). Catalysed by dihydroneopterin aldolase: MUK72_03975.
6-(Hydroxymethyl)-7,8-dihydropterin => 6-Hydroxymethyl-7,8-dihydropterin diphosphate. ATP + 6-(Hydroxymethyl)-7,8-dihydropterin <=> AMP + 6-Hydroxymethyl-7,8-dihydropterin diphosphate (R03503, EC 2.7.6.3). Catalysed by 2-amino-4-hydroxy-6-hydroxymethyldihydropteridine diphosphokinase: MUK72_08920.
6-(Hydroxymethyl)-7,8-dihydropterin => Dihydropteroate. 6-(Hydroxymethyl)-7,8-dihydropterin + 4-Aminobenzoate <=> Dihydropteroate + H2O (R03066, EC 2.5.1.15). Catalysed by dihydropteroate synthase: folP (MUK72_08925); dihydrofolate synthase / dihydropteroate synthase: folP (MUK72_09655).
6-Hydroxymethyl-7,8-dihydropterin diphosphate => Dihydropteroate. 6-Hydroxymethyl-7,8-dihydropterin diphosphate + 4-Aminobenzoate <=> Diphosphate + Dihydropteroate (R03067, EC 2.5.1.15). Catalysed by dihydropteroate synthase: folP; dihydrofolate synthase / dihydropteroate synthase: folP.
Dihydropteroate => Dihydrofolate. ATP + Dihydropteroate + L-Glutamate <=> ADP + Orthophosphate + Dihydrofolate (R02237, EC 6.3.2.12). Catalysed by dihydrofolate synthase / dihydropteroate synthase: folP.
7,8-Dihydroneopterin 3'-triphosphate => 6-Carboxy-5,6,7,8-tetrahydropterin. 7,8-Dihydroneopterin 3'-triphosphate + H2O <=> 6-Carboxy-5,6,7,8-tetrahydropterin + Acetaldehyde + Triphosphate (R09959, EC 4.1.2.50). Catalysed by 6-pyruvoyltetrahydropterin/6-carboxytetrahydropterin synthase: MUK72_14290, MUK72_18140.
6-Carboxy-5,6,7,8-tetrahydropterin => 7-Carboxy-7-carbaguanine. 6-Carboxy-5,6,7,8-tetrahydropterin <=> 7-Carboxy-7-carbaguanine + Ammonia (R10002, EC 4.3.99.3). Catalysed by 7-carboxy-7-deazaguanine synthase: MUK72_18145.
7-Carboxy-7-carbaguanine => 7-Cyano-7-carbaguanine. 2 ATP + Ammonia + 7-Carboxy-7-carbaguanine <=> 2 AMP + 2 Diphosphate + 7-Cyano-7-carbaguanine (R09978, EC 6.3.4.20). Catalysed by 7-cyano-7-deazaguanine synthase: MUK72_18160.
7,8-Dihydroneopterin 3'-triphosphate => 6-Pyruvoyltetrahydropterin. 7,8-Dihydroneopterin 3'-triphosphate <=> 6-Pyruvoyltetrahydropterin + Triphosphate (R04286, EC 4.2.3.12). Catalysed by 6-pyruvoyltetrahydropterin/6-carboxytetrahydropterin synthase: MUK72_14290, MUK72_18140.
GTP => 7,8-Dihydroneopterin 2',3'-cyclic phosphate. GTP + H2O <=> 7,8-Dihydroneopterin 2',3'-cyclic phosphate + Formate + Diphosphate (R10348, EC 3.5.4.39). Catalysed by GTP cyclohydrolase IV: mptA (MUK72_01625).
4a-Hydroxytetrahydrobiopterin => Dihydrobiopterin. 4a-Hydroxytetrahydrobiopterin <=> Dihydrobiopterin + H2O (R04734, EC 4.2.1.96). Catalysed by 4a-hydroxytetrahydrobiopterin dehydratase: MUK72_12515, MUK72_14995.
Molybdoenzyme molybdenum cofactor => Guanylyl molybdenum cofactor. Molybdoenzyme molybdenum cofactor + GTP <=> Guanylyl molybdenum cofactor + Diphosphate (R11581, EC 2.7.7.77). Catalysed by molybdenum cofactor guanylyltransferase: MUK72_10920.
5-Phospho-alpha-D-ribose 1-diphosphate + 4-Hydroxybenzoate => 4-(beta-D-Ribofuranosyl)phenol 5'-phosphate. 5-Phospho-alpha-D-ribose 1-diphosphate + 4-Hydroxybenzoate <=> 4-(beta-D-Ribofuranosyl)phenol 5'-phosphate + CO2 + Diphosphate (R11102, EC 2.4.2.54). Catalysed by beta-ribofuranosylaminobenzene 5'-phosphate synthase: MUK72_08345.

The pathway described above: Folate biosynthesis - Halococcus dombrowskii
KEGG pathway hdo00790
Class: Metabolism > Metabolism of cofactors and vitamins

## Modules complete in this genome
Molybdenum cofactor biosynthesis, GTP => molybdenum cofactor (M00880)
